Organism: Homo sapiens

Predicted complexes listed under this subunit:
- SCFD2, [this subunit] [hu.MAP, hu.MAP2]

Subunit: USE1